Organism: Metamycoplasma hominis ATCC 23114, genome GCF_000085865.1 (Mycoplasmota); 3 of 9 orthologous groups of one pathway present.

- PncB, Nicotinate phosphoribosyltransferase (COG1488; EC 6.3.4.21): MHO_RS05895 (WP_012855802.1, 336 aa)
- NadD, Nicotinate mononucleotide adenylyltransferase (COG1057; EC 2.7.7.18): MHO_RS00695 (WP_012855403.1, 360 aa)
- NadE, NAD+ synthase (COG0171; EC 6.3.1.5): MHO_RS01030 (WP_012855457.1, 254 aa)
Not found in this genome: NadB (COG0029), NadA (COG0379), NadC (COG0157), NadR (COG1056), PncC (COG1546), NadR3 (COG3172)

Pathway or system: NAD biosynthesis.
